# SapurV1A.1247s0030 targets

Organism: Salix purpurea
Source: PlantRegMap
Method: promoter motif matches that lie in conserved elements or pass the FunTFBS conservation filter

Targets with a functional binding site (FunTFBS) (448):
SapurV1A.0684s0150, SapurV1A.1475s0100, SapurV1A.0474s0260, SapurV1A.0033s0330, SapurV1A.0174s0120, SapurV1A.0264s0270, SapurV1A.0690s0190, SapurV1A.1243s0050, SapurV1A.1554s0040, SapurV1A.0280s0010, SapurV1A.0002s1180, SapurV1A.0254s0080, SapurV1A.0454s0090, SapurV1A.0471s0040, SapurV1A.0173s0060, SapurV1A.0127s0110, SapurV1A.2367s0010, SapurV1A.0380s0130, SapurV1A.0043s0370, SapurV1A.0227s0090, SapurV1A.0476s0040, SapurV1A.0008s1070, SapurV1A.0039s0710, SapurV1A.1719s0040, SapurV1A.0814s0050,
SapurV1A.0108s0230, SapurV1A.0090s0100, SapurV1A.0011s0130, SapurV1A.0218s0430, SapurV1A.1759s0030, SapurV1A.0667s0200, SapurV1A.0958s0110, SapurV1A.0089s0570, SapurV1A.0230s0330, SapurV1A.0008s0430, SapurV1A.0003s0650, SapurV1A.0145s0330, SapurV1A.0368s0110, SapurV1A.0001s2220, SapurV1A.0452s0180, SapurV1A.0943s0080, SapurV1A.0329s0150, SapurV1A.0099s0350, SapurV1A.0382s0100, SapurV1A.0136s0480, SapurV1A.1694s0020, SapurV1A.0756s0070, SapurV1A.0100s0240, SapurV1A.1065s0020, SapurV1A.2152s0010,
SapurV1A.1187s0020, SapurV1A.0032s0500, SapurV1A.0082s0330, SapurV1A.0554s0300, SapurV1A.3199s0020, SapurV1A.0066s0120, SapurV1A.1095s0080, SapurV1A.1167s0070, SapurV1A.0021s0370, SapurV1A.0652s0060, SapurV1A.0109s0100, SapurV1A.0011s0050, SapurV1A.0661s0150, SapurV1A.0383s0060, SapurV1A.0123s0220, SapurV1A.0368s0330, SapurV1A.0002s0480, SapurV1A.2857s0010, SapurV1A.0032s0190, SapurV1A.0317s0110, SapurV1A.0021s0390, SapurV1A.0013s0470, SapurV1A.0722s0120, SapurV1A.0074s0200, SapurV1A.1211s0090,
SapurV1A.0278s0050, SapurV1A.0950s0040, SapurV1A.0407s0040, SapurV1A.0578s0090, SapurV1A.0154s0220, SapurV1A.0096s0030, SapurV1A.0518s0060, SapurV1A.0230s0280, SapurV1A.0040s0050, SapurV1A.0140s0440, SapurV1A.0070s0180, SapurV1A.0746s0090, SapurV1A.0081s0660, SapurV1A.2968s0020, SapurV1A.0051s0490, SapurV1A.2541s0030, SapurV1A.0059s0460, SapurV1A.0557s0280, SapurV1A.2925s0010, SapurV1A.0307s0180, SapurV1A.0816s0090, SapurV1A.0552s0060, SapurV1A.0397s0010, SapurV1A.2259s0030, SapurV1A.2933s0010,
SapurV1A.0426s0040, SapurV1A.0766s0150, SapurV1A.1916s0020, SapurV1A.0053s0810, SapurV1A.1568s0060, SapurV1A.1030s0170, SapurV1A.0032s0480, SapurV1A.0152s0500, SapurV1A.1130s0100, SapurV1A.0970s0120, SapurV1A.1404s0030, SapurV1A.0007s0180, SapurV1A.0494s0130, SapurV1A.0539s0220, SapurV1A.0449s0150, SapurV1A.0241s0050, SapurV1A.0230s0340, SapurV1A.0801s0140, SapurV1A.0645s0040, SapurV1A.3755s0010, SapurV1A.2163s0020, SapurV1A.1575s0040, SapurV1A.0309s0250, SapurV1A.0171s0030, SapurV1A.1566s0020,
SapurV1A.3666s0010, SapurV1A.0500s0050, SapurV1A.0081s0460, SapurV1A.1399s0020, SapurV1A.0775s0070, SapurV1A.0537s0070, SapurV1A.0142s0280, SapurV1A.0621s0130, SapurV1A.2595s0030, SapurV1A.0299s0060, SapurV1A.0220s0490, SapurV1A.0263s0080, SapurV1A.0398s0210, SapurV1A.0168s0370, SapurV1A.0407s0070, SapurV1A.0076s0430, SapurV1A.2490s0010, SapurV1A.0647s0150, SapurV1A.0073s0220, SapurV1A.0003s0830, SapurV1A.0326s0050, SapurV1A.0122s0440, SapurV1A.2644s0010, SapurV1A.1260s0040, SapurV1A.0139s0490,
SapurV1A.2088s0020, SapurV1A.0176s0180, SapurV1A.1310s0080, SapurV1A.0083s0520, SapurV1A.0215s0420, SapurV1A.0350s0130, SapurV1A.0218s0010, SapurV1A.0047s0410, SapurV1A.0700s0110, SapurV1A.1734s0030, SapurV1A.0004s1300, SapurV1A.0070s0740, SapurV1A.1875s0030, SapurV1A.1138s0090, SapurV1A.0006s1210, SapurV1A.1790s0050, SapurV1A.0272s0130, SapurV1A.1156s0130, SapurV1A.0183s0160, SapurV1A.0025s0520, SapurV1A.0766s0080, SapurV1A.0645s0050, SapurV1A.0468s0270, SapurV1A.0199s0030, SapurV1A.2063s0030,
SapurV1A.0077s0100, SapurV1A.0969s0030, SapurV1A.0161s0040, SapurV1A.0622s0170, SapurV1A.0052s0640, SapurV1A.1694s0030, SapurV1A.0371s0060, SapurV1A.0016s0750, SapurV1A.1594s0010, SapurV1A.0802s0150, SapurV1A.0564s0020, SapurV1A.1038s0070, SapurV1A.1603s0030, SapurV1A.1630s0010, SapurV1A.0052s0770, SapurV1A.0596s0020, SapurV1A.1655s0020, SapurV1A.0056s0100, SapurV1A.0772s0150, SapurV1A.5067s0010, SapurV1A.2773s0020, SapurV1A.0004s0680, SapurV1A.0240s0090, SapurV1A.0827s0020, SapurV1A.0894s0180,
SapurV1A.0765s0050, SapurV1A.2672s0010, SapurV1A.0705s0070, SapurV1A.1668s0020, SapurV1A.2651s0010, SapurV1A.2136s0020, SapurV1A.0460s0090, SapurV1A.0175s0280, SapurV1A.0389s0020, SapurV1A.0195s0010, SapurV1A.0344s0090, SapurV1A.2522s0020, SapurV1A.0500s0120, SapurV1A.0371s0370, SapurV1A.1236s0080, SapurV1A.0626s0100, SapurV1A.0056s0560, SapurV1A.0418s0280, SapurV1A.0124s0260, SapurV1A.0336s0070, SapurV1A.0273s0070, SapurV1A.0601s0080, SapurV1A.0196s0370, SapurV1A.0278s0320, SapurV1A.2108s0020,
SapurV1A.0011s0720, SapurV1A.3143s0010, SapurV1A.0081s0020, SapurV1A.3869s0010, SapurV1A.0768s0150, SapurV1A.3440s0020, SapurV1A.0151s0180, SapurV1A.1910s0010, SapurV1A.1499s0050, SapurV1A.0111s0050, SapurV1A.0444s0260, SapurV1A.1110s0050, SapurV1A.0035s0030, SapurV1A.1119s0070, SapurV1A.0368s0240, SapurV1A.1977s0010, SapurV1A.0857s0010, SapurV1A.0453s0210, SapurV1A.0572s0030, SapurV1A.0071s0630, SapurV1A.0603s0120, SapurV1A.0346s0100, SapurV1A.0442s0110, SapurV1A.0330s0030, SapurV1A.0899s0170,
SapurV1A.0076s0380, SapurV1A.0050s0340, SapurV1A.0009s1290, SapurV1A.0407s0270, SapurV1A.0529s0120, SapurV1A.0328s0090, SapurV1A.0165s0020, SapurV1A.0802s0140, SapurV1A.0392s0060, SapurV1A.0019s0830, SapurV1A.0477s0290, SapurV1A.1790s0010, SapurV1A.2403s0010, SapurV1A.0084s0220, SapurV1A.0054s0020, SapurV1A.0041s0840, SapurV1A.0029s0810, SapurV1A.0310s0140, SapurV1A.0604s0180, SapurV1A.0728s0140, SapurV1A.0533s0340, SapurV1A.0021s0020, SapurV1A.0629s0130, SapurV1A.0200s0300, SapurV1A.0422s0150,
SapurV1A.1200s0130, SapurV1A.0059s0540, SapurV1A.0588s0200, SapurV1A.0084s0420, SapurV1A.1188s0110, SapurV1A.2273s0050, SapurV1A.0504s0010, SapurV1A.0456s0240, SapurV1A.0970s0030, SapurV1A.1464s0060, SapurV1A.0049s0260, SapurV1A.0277s0270, SapurV1A.0016s0500, SapurV1A.0490s0080, SapurV1A.1065s0010, SapurV1A.0189s0300, SapurV1A.0803s0040, SapurV1A.0925s0080, SapurV1A.0268s0080, SapurV1A.1617s0060, SapurV1A.0054s0330, SapurV1A.3295s0010, SapurV1A.0185s0100, SapurV1A.1568s0030, SapurV1A.0225s0250,
SapurV1A.0024s0420, SapurV1A.0196s0380, SapurV1A.0267s0140, SapurV1A.0551s0030, SapurV1A.0635s0130, SapurV1A.2062s0010, SapurV1A.0110s0300, SapurV1A.1534s0020, SapurV1A.0031s0110, SapurV1A.3773s0010, SapurV1A.0388s0210, SapurV1A.0442s0120, SapurV1A.4132s0010, SapurV1A.0115s0370, SapurV1A.0523s0070, SapurV1A.1029s0010, SapurV1A.1899s0030, SapurV1A.0557s0090, SapurV1A.1116s0020, SapurV1A.0058s0420, SapurV1A.0047s0260, SapurV1A.0411s0170, SapurV1A.2273s0040, SapurV1A.1463s0030, SapurV1A.0491s0160,
SapurV1A.1275s0050, SapurV1A.0361s0120, SapurV1A.0068s0080, SapurV1A.0014s0810, SapurV1A.0690s0200, SapurV1A.0122s0180, SapurV1A.0878s0130, SapurV1A.0976s0090, SapurV1A.1172s0050, SapurV1A.0089s0080, SapurV1A.0277s0020, SapurV1A.2197s0050, SapurV1A.0502s0190, SapurV1A.4026s0010, SapurV1A.1030s0030, SapurV1A.0626s0250, SapurV1A.0579s0030, SapurV1A.0915s0090, SapurV1A.1118s0140, SapurV1A.3675s0030, SapurV1A.0657s0020, SapurV1A.0172s0310, SapurV1A.0574s0170, SapurV1A.2879s0020, SapurV1A.0434s0030,
SapurV1A.2376s0020, SapurV1A.0176s0310, SapurV1A.0952s0030, SapurV1A.0030s0250, SapurV1A.0040s0490, SapurV1A.1059s0050, SapurV1A.1192s0020, SapurV1A.0529s0140, SapurV1A.0510s0010, SapurV1A.1002s0080, SapurV1A.0550s0260, SapurV1A.0711s0050, SapurV1A.0177s0230, SapurV1A.0006s1150, SapurV1A.0878s0120, SapurV1A.0529s0200, SapurV1A.0333s0240, SapurV1A.0533s0350, SapurV1A.0048s0010, SapurV1A.0011s0800, SapurV1A.1427s0060, SapurV1A.1568s0020, SapurV1A.0038s0390, SapurV1A.0754s0130, SapurV1A.0198s0270,
SapurV1A.1623s0070, SapurV1A.3982s0010, SapurV1A.0225s0260, SapurV1A.0365s0070, SapurV1A.0179s0360, SapurV1A.0425s0170, SapurV1A.0349s0110, SapurV1A.0507s0020, SapurV1A.0009s0790, SapurV1A.0024s0680, SapurV1A.0093s0650, SapurV1A.0035s0460, SapurV1A.0040s0070, SapurV1A.0253s0250, SapurV1A.0277s0050, SapurV1A.0136s0200, SapurV1A.0728s0170, SapurV1A.1846s0060, SapurV1A.3506s0010, SapurV1A.1056s0060, SapurV1A.0420s0020, SapurV1A.0082s0260, SapurV1A.0339s0150, SapurV1A.0113s0210, SapurV1A.0450s0230,
SapurV1A.0961s0140, SapurV1A.0189s0310, SapurV1A.0163s0210, SapurV1A.1491s0050, SapurV1A.0465s0080, SapurV1A.0534s0090, SapurV1A.0057s0580, SapurV1A.2742s0030, SapurV1A.0008s0620, SapurV1A.0262s0300, SapurV1A.0183s0150, SapurV1A.0211s0180, SapurV1A.0009s1380, SapurV1A.0178s0150, SapurV1A.1786s0040, SapurV1A.0921s0110, SapurV1A.0400s0270, SapurV1A.0837s0040, SapurV1A.0634s0130, SapurV1A.0685s0250, SapurV1A.0477s0260, SapurV1A.0620s0150, SapurV1A.1256s0030, SapurV1A.0202s0300, SapurV1A.1430s0010,
SapurV1A.0766s0090, SapurV1A.0729s0040, SapurV1A.0001s0830, SapurV1A.1103s0010, SapurV1A.0054s0580, SapurV1A.0233s0050, SapurV1A.0016s0620, SapurV1A.0110s0270, SapurV1A.1212s0160, SapurV1A.0007s0600, SapurV1A.3941s0010, SapurV1A.0410s0100, SapurV1A.0201s0240, SapurV1A.0188s0540, SapurV1A.1081s0020, SapurV1A.0964s0030, SapurV1A.0005s0730, SapurV1A.4646s0010, SapurV1A.0401s0060, SapurV1A.0623s0060, SapurV1A.0055s0200, SapurV1A.0690s0180, SapurV1A.0039s0190

Targets with a motif in a conserved element (649):
SapurV1A.0001s0110, SapurV1A.0001s0950, SapurV1A.0001s1280, SapurV1A.0001s1420, SapurV1A.0001s1670, SapurV1A.0001s1950, SapurV1A.0001s2030, SapurV1A.0001s2590, SapurV1A.0002s0660, SapurV1A.0002s0920, SapurV1A.0003s0680, SapurV1A.0003s0870, SapurV1A.0003s0940, SapurV1A.0003s0950, SapurV1A.0004s0630, SapurV1A.0005s0920, SapurV1A.0006s0330, SapurV1A.0006s0400, SapurV1A.0006s0860, SapurV1A.0006s1410, SapurV1A.0007s0080, SapurV1A.0007s0220, SapurV1A.0007s0820, SapurV1A.0007s0960, SapurV1A.0009s0520,
SapurV1A.0009s0700, SapurV1A.0009s0880, SapurV1A.0009s0970, SapurV1A.0009s1180, SapurV1A.0010s0590, SapurV1A.0010s0660, SapurV1A.0010s0820, SapurV1A.0010s0900, SapurV1A.0012s0330, SapurV1A.0013s0770, SapurV1A.0014s0740, SapurV1A.0014s0770, SapurV1A.0014s1180, SapurV1A.0015s0100, SapurV1A.0016s0900, SapurV1A.0016s0980, SapurV1A.0016s1170, SapurV1A.0016s1290, SapurV1A.0017s0330, SapurV1A.0018s0200, SapurV1A.0019s0940, SapurV1A.0021s0310, SapurV1A.0021s0410, SapurV1A.0021s0430, SapurV1A.0021s0610,
SapurV1A.0021s0620, SapurV1A.0021s0990, SapurV1A.0022s0350, SapurV1A.0023s0690, SapurV1A.0023s0750, SapurV1A.0025s0570, SapurV1A.0025s0750, SapurV1A.0026s0180, SapurV1A.0027s0390, SapurV1A.0027s0660, SapurV1A.0027s0720, SapurV1A.0027s0730, SapurV1A.0028s0490, SapurV1A.0029s0180, SapurV1A.0029s0280, SapurV1A.0030s0320, SapurV1A.0032s0170, SapurV1A.0033s0010, SapurV1A.0033s0200, SapurV1A.0033s0510, SapurV1A.0034s0190, SapurV1A.0034s0260, SapurV1A.0034s0500, SapurV1A.0035s0090, SapurV1A.0036s0600,
SapurV1A.0036s0780, SapurV1A.0036s0790, SapurV1A.0037s0310, SapurV1A.0037s0360, SapurV1A.0039s0150, SapurV1A.0039s0360, SapurV1A.0039s0370, SapurV1A.0040s0080, SapurV1A.0040s0170, SapurV1A.0040s0340, SapurV1A.0041s0120, SapurV1A.0041s0820, SapurV1A.0042s0380, SapurV1A.0043s0140, SapurV1A.0043s0570, SapurV1A.0044s0190, SapurV1A.0044s0420, SapurV1A.0044s0470, SapurV1A.0045s0260, SapurV1A.0048s0650, SapurV1A.0048s0820, SapurV1A.0049s0060, SapurV1A.0051s0030, SapurV1A.0052s0100, SapurV1A.0052s0460,
SapurV1A.0053s0480, SapurV1A.0054s0220, SapurV1A.0054s0650, SapurV1A.0055s0170, SapurV1A.0060s0070, SapurV1A.0060s0700, SapurV1A.0061s0100, SapurV1A.0061s0230, SapurV1A.0061s0700, SapurV1A.0062s0260, SapurV1A.0062s0300, SapurV1A.0064s0190, SapurV1A.0064s0210, SapurV1A.0064s0330, SapurV1A.0065s0030, SapurV1A.0065s0050, SapurV1A.0065s0280, SapurV1A.0066s0360, SapurV1A.0066s0430, SapurV1A.0066s0540, SapurV1A.0067s0570, SapurV1A.0068s0680, SapurV1A.0068s0770, SapurV1A.0069s0020, SapurV1A.0070s0120,
SapurV1A.0071s0100, SapurV1A.0072s0230, SapurV1A.0072s0580, SapurV1A.0073s0440, SapurV1A.0076s0390, SapurV1A.0077s0170, SapurV1A.0077s0400, SapurV1A.0077s0410, SapurV1A.0079s0170, SapurV1A.0079s0290, SapurV1A.0080s0010, SapurV1A.0080s0420, SapurV1A.0084s0500, SapurV1A.0085s0410, SapurV1A.0090s0790, SapurV1A.0091s0090, SapurV1A.0091s0110, SapurV1A.0091s0150, SapurV1A.0091s0230, SapurV1A.0092s0450, SapurV1A.0093s0260, SapurV1A.0093s0580, SapurV1A.0094s0240, SapurV1A.0094s0610, SapurV1A.0096s0310,
SapurV1A.0096s0480, SapurV1A.0097s0060, SapurV1A.0099s0270, SapurV1A.0101s0020, SapurV1A.0102s0100, SapurV1A.0102s0470, SapurV1A.0103s0110, SapurV1A.0104s0150, SapurV1A.0105s0020, SapurV1A.0105s0260, SapurV1A.0106s0100, SapurV1A.0107s0200, SapurV1A.0108s0150, SapurV1A.0109s0080, SapurV1A.0110s0470, SapurV1A.0111s0320, SapurV1A.0112s0200, SapurV1A.0113s0310, SapurV1A.0115s0050, SapurV1A.0116s0210, SapurV1A.0116s0250, SapurV1A.0119s0040, SapurV1A.0119s0140, SapurV1A.0119s0340, SapurV1A.0119s0410,
SapurV1A.0119s0500, SapurV1A.0121s0010, SapurV1A.0122s0040, SapurV1A.0125s0370, SapurV1A.0126s0220, SapurV1A.0127s0220, SapurV1A.0129s0510, SapurV1A.0130s0210, SapurV1A.0130s0320, SapurV1A.0133s0170, SapurV1A.0135s0180, SapurV1A.0135s0330, SapurV1A.0135s0570, SapurV1A.0137s0120, SapurV1A.0140s0290, SapurV1A.0140s0500, SapurV1A.0152s0340, SapurV1A.0153s0570, SapurV1A.0153s0600, SapurV1A.0155s0160, SapurV1A.0155s0270, SapurV1A.0156s0070, SapurV1A.0156s0130, SapurV1A.0158s0060, SapurV1A.0160s0060,
SapurV1A.0161s0290, SapurV1A.0162s0270, SapurV1A.0163s0220, SapurV1A.0166s0460, SapurV1A.0166s0470, SapurV1A.0169s0130, SapurV1A.0170s0140, SapurV1A.0171s0110, SapurV1A.0174s0260, SapurV1A.0177s0310, SapurV1A.0178s0140, SapurV1A.0180s0360, SapurV1A.0181s0070, SapurV1A.0181s0110, SapurV1A.0181s0160, SapurV1A.0181s0260, SapurV1A.0184s0020, SapurV1A.0184s0220, SapurV1A.0186s0530, SapurV1A.0188s0340, SapurV1A.0194s0210, SapurV1A.0196s0340, SapurV1A.0196s0400, SapurV1A.0197s0200, SapurV1A.0198s0080,
SapurV1A.0198s0340, SapurV1A.0198s0350, SapurV1A.0199s0040, SapurV1A.0201s0060, SapurV1A.0201s0070, SapurV1A.0201s0190, SapurV1A.0205s0180, SapurV1A.0211s0010, SapurV1A.0211s0110, SapurV1A.0213s0250, SapurV1A.0213s0370, SapurV1A.0213s0440, SapurV1A.0215s0280, SapurV1A.0216s0030, SapurV1A.0216s0370, SapurV1A.0216s0390, SapurV1A.0217s0060, SapurV1A.0218s0140, SapurV1A.0218s0280, SapurV1A.0218s0310, SapurV1A.0218s0370, SapurV1A.0220s0060, SapurV1A.0223s0050, SapurV1A.0223s0370, SapurV1A.0224s0010,
SapurV1A.0226s0290, SapurV1A.0228s0320, SapurV1A.0229s0350, SapurV1A.0230s0070, SapurV1A.0230s0100, SapurV1A.0231s0360, SapurV1A.0234s0210, SapurV1A.0236s0120, SapurV1A.0236s0270, SapurV1A.0236s0350, SapurV1A.0237s0300, SapurV1A.0239s0400, SapurV1A.0241s0130, SapurV1A.0246s0090, SapurV1A.0246s0150, SapurV1A.0248s0040, SapurV1A.0248s0170, SapurV1A.0252s0090, SapurV1A.0255s0210, SapurV1A.0255s0260, SapurV1A.0256s0050, SapurV1A.0259s0130, SapurV1A.0262s0090, SapurV1A.0262s0190, SapurV1A.0263s0120,
SapurV1A.0264s0240, SapurV1A.0264s0260, SapurV1A.0266s0450, SapurV1A.0266s0500, SapurV1A.0268s0010, SapurV1A.0268s0060, SapurV1A.0269s0130, SapurV1A.0271s0290, SapurV1A.0280s0260, SapurV1A.0283s0330, SapurV1A.0285s0070, SapurV1A.0285s0230, SapurV1A.0286s0100, SapurV1A.0286s0170, SapurV1A.0288s0210, SapurV1A.0289s0050, SapurV1A.0289s0270, SapurV1A.0289s0350, SapurV1A.0290s0200, SapurV1A.0295s0190, SapurV1A.0295s0270, SapurV1A.0297s0110, SapurV1A.0299s0270, SapurV1A.0306s0070, SapurV1A.0319s0110,
SapurV1A.0319s0120, SapurV1A.0320s0030, SapurV1A.0320s0070, SapurV1A.0321s0180, SapurV1A.0322s0090, SapurV1A.0322s0130, SapurV1A.0323s0070, SapurV1A.0326s0340, SapurV1A.0329s0180, SapurV1A.0330s0180, SapurV1A.0331s0150, SapurV1A.0332s0170, SapurV1A.0333s0370, SapurV1A.0335s0020, SapurV1A.0336s0110, SapurV1A.0338s0160, SapurV1A.0342s0170, SapurV1A.0345s0070, SapurV1A.0345s0220, SapurV1A.0345s0290, SapurV1A.0349s0080, SapurV1A.0352s0190, SapurV1A.0356s0260, SapurV1A.0361s0040, SapurV1A.0364s0210,
SapurV1A.0370s0090, SapurV1A.0372s0200, SapurV1A.0373s0070, SapurV1A.0374s0360, SapurV1A.0376s0080, SapurV1A.0379s0020, SapurV1A.0379s0330, SapurV1A.0386s0260, SapurV1A.0387s0170, SapurV1A.0387s0220, SapurV1A.0388s0120, SapurV1A.0388s0270, SapurV1A.0391s0180, SapurV1A.0393s0060, SapurV1A.0394s0140, SapurV1A.0394s0150, SapurV1A.0396s0070, SapurV1A.0405s0010, SapurV1A.0407s0010, SapurV1A.0408s0090, SapurV1A.0412s0160, SapurV1A.0415s0200, SapurV1A.0423s0020, SapurV1A.0429s0180, SapurV1A.0430s0170,
SapurV1A.0431s0010, SapurV1A.0432s0150, SapurV1A.0434s0080, SapurV1A.0442s0030, SapurV1A.0444s0130, SapurV1A.0444s0290, SapurV1A.0445s0080, SapurV1A.0446s0010, SapurV1A.0446s0220, SapurV1A.0447s0150, SapurV1A.0450s0190, SapurV1A.0458s0050, SapurV1A.0460s0160, SapurV1A.0465s0180, SapurV1A.0466s0110, SapurV1A.0466s0150, SapurV1A.0472s0060, SapurV1A.0475s0010, SapurV1A.0476s0090, SapurV1A.0476s0110, SapurV1A.0477s0010, SapurV1A.0477s0060, SapurV1A.0480s0300, SapurV1A.0482s0010, SapurV1A.0483s0090,
SapurV1A.0490s0020, SapurV1A.0492s0220, SapurV1A.0495s0050, SapurV1A.0500s0190, SapurV1A.0502s0200, SapurV1A.0502s0210, SapurV1A.0513s0030, SapurV1A.0515s0060, SapurV1A.0516s0050, SapurV1A.0516s0060, SapurV1A.0516s0150, SapurV1A.0531s0050, SapurV1A.0534s0290, SapurV1A.0535s0060, SapurV1A.0536s0060, SapurV1A.0539s0130, SapurV1A.0539s0140, SapurV1A.0539s0190, SapurV1A.0539s0230, SapurV1A.0547s0030, SapurV1A.0554s0060, SapurV1A.0555s0050, SapurV1A.0565s0010, SapurV1A.0568s0020, SapurV1A.0573s0180,
SapurV1A.0575s0090, SapurV1A.0578s0110, SapurV1A.0580s0040, SapurV1A.0589s0140, SapurV1A.0604s0280, SapurV1A.0607s0160, SapurV1A.0607s0210, SapurV1A.0608s0080, SapurV1A.0609s0150, SapurV1A.0610s0070, SapurV1A.0611s0070, SapurV1A.0612s0080, SapurV1A.0621s0140, SapurV1A.0623s0030, SapurV1A.0623s0040, SapurV1A.0624s0050, SapurV1A.0627s0020, SapurV1A.0629s0100, SapurV1A.0633s0210, SapurV1A.0634s0150, SapurV1A.0635s0170, SapurV1A.0637s0140, SapurV1A.0643s0080, SapurV1A.0643s0100, SapurV1A.0656s0190,
SapurV1A.0657s0040, SapurV1A.0657s0080, SapurV1A.0667s0120, SapurV1A.0669s0100, SapurV1A.0670s0200, SapurV1A.0672s0190, SapurV1A.0673s0140, SapurV1A.0676s0060, SapurV1A.0679s0100, SapurV1A.0686s0120, SapurV1A.0691s0140, SapurV1A.0709s0060, SapurV1A.0710s0090, SapurV1A.0711s0030, SapurV1A.0714s0010, SapurV1A.0716s0050, SapurV1A.0719s0070, SapurV1A.0721s0010, SapurV1A.0725s0030, SapurV1A.0727s0110, SapurV1A.0727s0130, SapurV1A.0734s0030, SapurV1A.0736s0050, SapurV1A.0739s0140, SapurV1A.0757s0180,
SapurV1A.0760s0080, SapurV1A.0762s0090, SapurV1A.0767s0040, SapurV1A.0768s0030, SapurV1A.0768s0190, SapurV1A.0769s0090, SapurV1A.0769s0130, SapurV1A.0772s0040, SapurV1A.0790s0200, SapurV1A.0802s0270, SapurV1A.0805s0050, SapurV1A.0808s0080, SapurV1A.0808s0220, SapurV1A.0809s0030, SapurV1A.0814s0020, SapurV1A.0816s0020, SapurV1A.0821s0140, SapurV1A.0828s0040, SapurV1A.0837s0070, SapurV1A.0838s0030, SapurV1A.0841s0020, SapurV1A.0845s0180, SapurV1A.0846s0210, SapurV1A.0850s0050, SapurV1A.0850s0090,
SapurV1A.0850s0110, SapurV1A.0858s0150, SapurV1A.0863s0070, SapurV1A.0863s0180, SapurV1A.0868s0020, SapurV1A.0869s0060, SapurV1A.0869s0090, SapurV1A.0880s0060, SapurV1A.0882s0020, SapurV1A.0892s0020, SapurV1A.0895s0060, SapurV1A.0910s0070, SapurV1A.0917s0050, SapurV1A.0917s0110, SapurV1A.0919s0090, SapurV1A.0923s0070, SapurV1A.0925s0070, SapurV1A.0930s0150, SapurV1A.0939s0060, SapurV1A.0949s0120, SapurV1A.0962s0130, SapurV1A.0963s0090, SapurV1A.0967s0040, SapurV1A.0970s0140, SapurV1A.0984s0140,
SapurV1A.1005s0020, SapurV1A.1008s0010, SapurV1A.1022s0090, SapurV1A.1026s0110, SapurV1A.1026s0130, SapurV1A.1031s0020, SapurV1A.1037s0080, SapurV1A.1044s0010, SapurV1A.1044s0020, SapurV1A.1057s0050, SapurV1A.1081s0030, SapurV1A.1083s0140, SapurV1A.1085s0050, SapurV1A.1095s0050, SapurV1A.1096s0010, SapurV1A.1101s0040, SapurV1A.1105s0070, SapurV1A.1118s0100, SapurV1A.1121s0040, SapurV1A.1122s0110, SapurV1A.1123s0050, SapurV1A.1127s0020, SapurV1A.1129s0030, SapurV1A.1169s0030, SapurV1A.1185s0070,
SapurV1A.1205s0060, SapurV1A.1212s0020, SapurV1A.1212s0140, SapurV1A.1219s0030, SapurV1A.1220s0070, SapurV1A.1222s0050, SapurV1A.1238s0060, SapurV1A.1241s0090, SapurV1A.1249s0090, SapurV1A.1252s0020, SapurV1A.1265s0070, SapurV1A.1271s0010, SapurV1A.1289s0040, SapurV1A.1302s0010, SapurV1A.1302s0050, SapurV1A.1303s0010, SapurV1A.1303s0040, SapurV1A.1313s0110, SapurV1A.1317s0010, SapurV1A.1318s0060, SapurV1A.1329s0030, SapurV1A.1330s0020, SapurV1A.1336s0010, SapurV1A.1350s0040, SapurV1A.1351s0010,
SapurV1A.1359s0020, SapurV1A.1376s0050, SapurV1A.1382s0050, SapurV1A.1389s0050, SapurV1A.1408s0040, SapurV1A.1414s0050, SapurV1A.1417s0010, SapurV1A.1428s0060, SapurV1A.1439s0010, SapurV1A.1458s0080, SapurV1A.1477s0050, SapurV1A.1518s0090, SapurV1A.1523s0020, SapurV1A.1527s0020, SapurV1A.1546s0020, SapurV1A.1554s0020, SapurV1A.1579s0050, SapurV1A.1582s0030, SapurV1A.1611s0020, SapurV1A.1617s0070, SapurV1A.1626s0020, SapurV1A.1630s0060, SapurV1A.1636s0010, SapurV1A.1662s0010, SapurV1A.1699s0040,
SapurV1A.1711s0020, SapurV1A.1719s0060, SapurV1A.1742s0030, SapurV1A.1746s0020, SapurV1A.1771s0010, SapurV1A.1797s0020, SapurV1A.1802s0020, SapurV1A.1818s0050, SapurV1A.1850s0050, SapurV1A.1880s0010, SapurV1A.1880s0040, SapurV1A.1897s0010, SapurV1A.1925s0030, SapurV1A.1929s0030, SapurV1A.1939s0040, SapurV1A.1980s0010, SapurV1A.2003s0030, SapurV1A.2055s0010, SapurV1A.2097s0020, SapurV1A.2122s0030, SapurV1A.2162s0020, SapurV1A.2175s0020, SapurV1A.2187s0020, SapurV1A.2245s0010, SapurV1A.2264s0010,
SapurV1A.2264s0030, SapurV1A.2286s0020, SapurV1A.2316s0010, SapurV1A.2317s0030, SapurV1A.2369s0040, SapurV1A.2394s0010, SapurV1A.2445s0010, SapurV1A.2465s0020, SapurV1A.2529s0010, SapurV1A.2560s0010, SapurV1A.2581s0030, SapurV1A.2600s0030, SapurV1A.2618s0010, SapurV1A.2690s0010, SapurV1A.2696s0020, SapurV1A.2723s0010, SapurV1A.2748s0010, SapurV1A.2774s0010, SapurV1A.2797s0030, SapurV1A.2806s0020, SapurV1A.2887s0030, SapurV1A.2928s0020, SapurV1A.2969s0010, SapurV1A.2986s0010, SapurV1A.2993s0010,
SapurV1A.3044s0010, SapurV1A.3052s0030, SapurV1A.3077s0010, SapurV1A.3081s0020, SapurV1A.3173s0010, SapurV1A.3173s0020, SapurV1A.3189s0010, SapurV1A.3215s0030, SapurV1A.3336s0010, SapurV1A.3395s0010, SapurV1A.3401s0030, SapurV1A.3446s0010, SapurV1A.3456s0010, SapurV1A.3459s0010, SapurV1A.3462s0020, SapurV1A.3517s0020, SapurV1A.3517s0030, SapurV1A.3907s0010, SapurV1A.3957s0010, SapurV1A.4071s0010, SapurV1A.4097s0010, SapurV1A.4118s0010, SapurV1A.4146s0010, SapurV1A.4177s0010
